One subsystem of AGORA2 Nesterenkonia massiliensis NP1, a genome-scale metabolic model of Nesterenkonia massiliensis NP1, version 2.01: 17 reactions and 13 genes.
Reactions are grouped by the subsystem they have in other AGORA2 strains.

- Citrate <-> cis-Aconitate + H2O in the cytoplasm. aconitase (half-reaction A, Citrate hydro-lyase) (EC 4.2.1.3), encoded by TX78_RS06310 and TX78_RS06310.
- cis-Aconitate + H2O <-> Isocitrate in the cytoplasm. aconitase (half-reaction B, Isocitrate hydro-lyase) (EC 4.2.1.3), encoded by TX78_RS06310 and TX78_RS06310.
- Isocitrate -> glyoxylate + Succinate in the cytoplasm. Isocitrate lyase (EC 4.1.3.1), encoded by TX78_RS01755 or TX78_RS06695.
- FAD + Succinate <-> FADH2 + Fumarate in the cytoplasm. succinate dehydrogenase (EC 1.3.5.2), encoded by TX78_RS09880 or TX78_RS09875 or (TX78_RS09865 and unknown gene and TX78_RS09870).
- Fumarate + Menaquinol 8 -> Menaquinone 8 + Succinate in the cytoplasm. fumarate reductase (EC 1.3.99.1), encoded by TX78_RS09870 or unknown genes and TX78_RS09875 and TX78_RS09880 and unknown genes or (TX78_RS09870 and TX78_RS09865).
- L-malate + Menaquinone 8 -> Menaquinol 8 + Oxaloacetate in the cytoplasm. Malate dehydrogenase (menaquinone 8 as acceptor) (EC 1.1.5.4), encoded by TX78_RS01035.
- Citrate + CoA + H+ <-> Acetyl-CoA + H2O + Oxaloacetate in the cytoplasm. Oxaloacetate synthase, reversible (EC 2.3.3.1, 2.3.3.3, 4.1.3.7), encoded by TX78_RS05015.
- Ubiquinone-8 + Succinate -> Fumarate + Ubiquinol-8 in the cytoplasm. succinate dehydrogenase (irreversible) (EC 1.3.5.2), encoded by TX78_RS09870 or unknown genes and TX78_RS09875 and TX78_RS09880 and unknown genes or (TX78_RS09870 and TX78_RS09865).
- 2-Demethylmenaquinol 8 + Fumarate -> 2-Demethylmenaquinone 8 + Succinate in the cytoplasm. fumarate reductase (EC 1.3.99.1), encoded by TX78_RS09870 or (TX78_RS09875 and unknown genes and TX78_RS09880 and unknown genes or (TX78_RS09870 and TX78_RS09865).
- ATP + CoA + Succinate <-> ADP + phosphate + Succinyl-CoA in the cytoplasm. succinyl-CoA synthetase (ADP-forming) (EC 6.2.1.5), encoded by TX78_RS07335 and TX78_RS07330.
- Fumarate + Ubiquinol-8 -> Ubiquinone-8 + Succinate in the cytoplasm. fumarate reductase (EC 1.3.99.1), no gene assigned.
- Fumarate + H2O <-> L-malate in the cytoplasm. Fumarase (EC 4.2.1.2), encoded by TX78_RS10050.
- FAD + L-malate -> FADH2 + Oxaloacetate in the cytoplasm. (S)-Malate:FAD oxidoreductase, irreversible, encoded by TX78_RS01035.
- L-malate + Ubiquinone-8 -> Oxaloacetate + Ubiquinol-8 in the cytoplasm. Malate dehydrogenase (ubiquinone 8 as acceptor) (EC 1.1.5.4), encoded by TX78_RS01035.
- FADH2 + Ubiquinone-8 <-> FAD + Ubiquinol-8 in the cytoplasm. succinate dehyrdogenase (EC 1.3.99.1), encoded by (TX78_RS09870 and TX78_RS09865) or TX78_RS09880 or TX78_RS09875.
- 3-Carboxy-1-hydroxypropyl-ThPP + lipoamide <-> S-Succinyldihydrolipoamide + Thiamine diphosphate in the cytoplasm. 3-Carboxy-1-hydroxypropyl-ThPP:lipoamide (EC 1.2.4.2), encoded by TX78_RS02205.
- 2-Oxoglutarate + H+ + Thiamine diphosphate -> 3-Carboxy-1-hydroxypropyl-ThPP + CO2 in the cytoplasm. 2-oxoglutarate dehydrogenase (EC 1.2.4.2), encoded by TX78_RS02205.

Subsystem: Citric acid cycle